Organism: Thermodesulfobium acidiphilum. Proteins placed by automatic annotation (unreviewed entries).

Sub-pathway: lipid IV(A) from (3R)-3-hydroxytetradecanoyl-[acyl-carrier-protein] and UDP-N-acetyl-alpha-D-glucosamine
Step 2 of 6: UDP-3-O-acyl-N-acetylglucosamine deacetylase (EC 3.5.1.108). Genes: TDSAC_0059 (A0A2R4VY27)
  a UDP-3-O-[(3R)-3-hydroxyacyl]-N-acetyl-alpha-D-glucosamine + H2O = a UDP-3-O-[(3R)-3-hydroxyacyl]-alpha-D-glucosamine + acetate [RHEA:67816]
Step 6 of 6: tetraacyldisaccharide 4'-kinase (EC 2.7.1.130). Genes: lpxK (TDSAC_1369, A0A2R4W1R1)
  a lipid A disaccharide + ATP = a lipid IVA + ADP + H(+) [RHEA:67840]

Pathway: lipid IV(A) biosynthesis (glycolipid biosynthesis) in Thermodesulfobium acidiphilum.
